AMP biosynthesis via salvage pathway in Donacobius atricapilla

Class: Purine metabolism. Proteins placed by automatic annotation (unreviewed entries).

Sub-pathway: AMP from adenosine
Step 1 of 1: adenosine kinase (EC 2.7.1.20). Genes: Adk (DONATR_R01900, A0A851J441)
  adenosine + ATP = AMP + ADP + H(+) [RHEA:20824]
